Cytoskeleton organisation > cytoskeleton-plasma membrane-cell wall interface > integrin-like protein (AT14a)
Physcomitrium patens, MapMan bin assignment (PLAZA 5.0)

Identifier: 20.6.1
Parent bin: Cytoskeleton organisation > cytoskeleton-plasma membrane-cell wall interface

Genes assigned to this bin (1):
- LOC112286955 (UPF0496 protein At4g34320)
